D-glucarate degradation in Streptomyces sparsogenes DSM 40356

Class: Carbohydrate acid metabolism. Proteins placed by automatic annotation (unreviewed entries).

Sub-pathway: 2,5-dioxopentanoate from D-glucarate
Step 2 of 2: 5-dehydro-4-deoxyglucarate dehydratase (EC 4.2.1.41). Genes: SPAR_27241 (A0A1R1SD45), SPAR_20760 (A0A1R1SGV6)
  5-dehydro-4-deoxy-D-glucarate + H(+) = 2,5-dioxopentanoate + CO2 + H2O [RHEA:24608]
